Prostaglandin biosynthesis in Anser cygnoides

Class: Lipid metabolism. Proteins placed by automatic annotation (unreviewed entries).

Member: prostaglandin-E synthase (EC 5.3.99.3). Genes: ENSACDG00005017584.1 (A0A8B9ENE3)
  prostaglandin H2 = prostaglandin E2 [RHEA:12893]
  prostaglandin H2 = (12S)-hydroxy-(5Z,8E,10E)-heptadecatrienoate + malonaldehyde [RHEA:48644]
Member. Genes: ENSACDG00005019444.1 (A0A8B9EVY7)
  (9Z,12Z)-octadecadienoate + AH2 + O2 = (13S)-hydroxy-(9Z,11E)-octadecadienoate + A + H2O [RHEA:75451]
  (9Z,12Z)-octadecadienoate + AH2 + O2 = (13R)-hydroxy-(9Z,11E)-octadecadienoate + A + H2O [RHEA:75455]
  (9Z,12Z)-octadecadienoate + AH2 + O2 = (9R)-hydroxy-(10E,12Z)-octadecadienoate + A + H2O [RHEA:75447]
  (9Z,12Z)-octadecadienoate + AH2 + O2 = (9S)-hydroxy-(10E,12Z)-octadecadienoate + A + H2O [RHEA:75459]
Member. Genes: PTGS2 (A0A8B9EUA2)
  (9Z,12Z)-octadecadienoate + AH2 + O2 = (13S)-hydroxy-(9Z,11E)-octadecadienoate + A + H2O [RHEA:75451]
  (9Z,12Z)-octadecadienoate + AH2 + O2 = (13R)-hydroxy-(9Z,11E)-octadecadienoate + A + H2O [RHEA:75455]
  (9Z,12Z)-octadecadienoate + AH2 + O2 = (9S)-hydroxy-(10E,12Z)-octadecadienoate + A + H2O [RHEA:75459]
  (9Z,12Z)-octadecadienoate + AH2 + O2 = (9R)-hydroxy-(10E,12Z)-octadecadienoate + A + H2O [RHEA:75447]
